Mitophagy - yeast - Bipolaris zeicola
KEGG pathway bze04139
Organism: Bipolaris zeicola (Eukaryotes > Fungi > Ascomycetes > Dothideomycetes)
The steps and any description are KEGG's general ones. This genome's genes are matched to them by orthology.
Class: Cellular Processes > Transport and catabolism

Mitophagy, which refers to the selective elimination of impaired or excessive mitochondria, is considered to be the main mechanism for mitochondria quality and quantity control. In yeast, oxidative stress or inhibition of TOR induces expression of Agt32, the indispensable mitochondrial outer membrane receptor. Direct phosphorylation of Atg32 by CK2 triggers mitophagy, and two mitogen-activated protein kinase (MAPK) signal transduction pathways are also important in this process. Atg11 is an adaptor protein for selective autophagy, and recruits the cargo to the phagophore assembly site (PAS), where the autophagosome is generated. Then Atg32-Atg8 interaction enhances the formation of the autophagosome surrounding the mitochondria, which finally fuses with vacuoles for degradation. Atg32-Atg11 interaction may also be regulated by Yme1-mediated processing of Atg32, as well as by mitochondrial fission machinery. Some factors have been suggested to positively or negatively regulate the mitophagy via different mechanisms, including Atg1, Atg33, Mss4, Fmc1, Mdm38, Mip1, and Ubp3-Bre5 deubiquitination complex.

Interactions and regulation (reference wiring, genes placed by orthology)
Key: -> activation, -| inhibition, => induced expression, =| repressed expression, --- binding, -+- dissociation, ..> indirect effect, -/- lost interaction, ... state change.
Sirolimus (JAN/USAN/INN) is linked to COCCADRAFT_9478 [MTOR] (relation type not given)
COCCADRAFT_9478 [MTOR] -> the complex of COCCADRAFT_99525 [SNRPD3] + COCCADRAFT_23606 [SIN3A]
COCCADRAFT_36694 [SLN1] -| COCCADRAFT_34224 [SSK1] (indirect effect)
COCCADRAFT_34224 [SSK1] -> COCCADRAFT_84755 [PBS2] (indirect effect)
COCCADRAFT_84755 [PBS2] -> COCCADRAFT_91929 [P38] (phosphorylation)
COCCADRAFT_91929 [P38] -> COCCADRAFT_106644 [CSNK2A]/COCCADRAFT_33190 [CSNK2B]/COCCADRAFT_85141 [CSNK2B] (indirect effect)
the complex of COCCADRAFT_88438 [MDM34] + COCCADRAFT_98510 [MDM10] + COCCADRAFT_109634 [MDM12] + COCCADRAFT_9277 [MMM1] -> COCCADRAFT_26600 [DNM1L]
COCCADRAFT_26600 [DNM1L] -> COCCADRAFT_86329 [ATG11]

Genes
COCCADRAFT_9478: hypothetical protein [K07203; EC 2.7.11.1]
COCCADRAFT_99525: hypothetical protein [K11088]
COCCADRAFT_23606: hypothetical protein [K11644]
COCCADRAFT_3573: hypothetical protein [K08955; EC 3.4.24.-]
COCCADRAFT_110: hypothetical protein [K11244]
COCCADRAFT_32503: hypothetical protein [K11244]
COCCADRAFT_95316: hypothetical protein [K08294; EC 2.7.12.2]
COCCADRAFT_36694: hypothetical protein [K11231; EC 2.7.13.3]
COCCADRAFT_34224: hypothetical protein [K11233]
COCCADRAFT_84755: hypothetical protein [K11227; EC 2.7.12.2]
COCCADRAFT_91929: hypothetical protein [K04441; EC 2.7.11.24]
COCCADRAFT_106644: hypothetical protein [K03097; EC 2.7.11.1]
COCCADRAFT_33190: hypothetical protein [K03115]
COCCADRAFT_85141: hypothetical protein [K03115]
COCCADRAFT_26600: hypothetical protein [K17065; EC 3.6.5.5]
COCCADRAFT_86329: hypothetical protein [K08330]
COCCADRAFT_88438: hypothetical protein [K17775]
COCCADRAFT_98510: hypothetical protein [K17774]
COCCADRAFT_109634: hypothetical protein [K17765]
COCCADRAFT_9277: hypothetical protein [K17764]
COCCADRAFT_32428: hypothetical protein [K08341]
COCCADRAFT_100877: hypothetical protein [K08269; EC 2.7.11.1]
COCCADRAFT_32502: hypothetical protein [K19717]
COCCADRAFT_9119: hypothetical protein [K19708; EC 3.1.3.16, 3.1.3.43]
COCCADRAFT_3444: hypothetical protein [K00889; EC 2.7.1.68]
COCCADRAFT_35263: hypothetical protein [K18191]
COCCADRAFT_4330: hypothetical protein [K17800]
COCCADRAFT_108777: hypothetical protein [K11841; EC 3.4.19.12]
